Vancomycin resistance - Elusimicrobium minutum
KEGG pathway emi01502
Organism: Elusimicrobium minutum (Prokaryotes > Bacteria > Elusimicrobiota > Elusimicrobium)
Projected from a reference pathway through KEGG orthologs, so not all of it need apply to this organism.
Class: Human Diseases > Drug resistance: antimicrobial

Genes:
  Emin_0835: D-Alanyl-D-alanine dipeptidase [K08641; EC 3.4.13.22]
  Emin_1090: D-Alanine/D-alanine ligase [K01921; EC 6.3.2.4]
  Emin_0326: Alanine racemase [K01775; EC 5.1.1.1]
  Emin_1253: UDP-N-acetylmuramoylalanyl-D-glutamyl-2,6-diaminopimelate/D-alanyl-D-alanyl ligase [K01929; EC 6.3.2.10]
  Emin_1252: Phospho-N-acetylmuramoyl-pentapeptide-transferase [K01000; EC 2.7.8.13]
  Emin_1250: Undecaprenyldiphospho-muramoylpentapeptide beta-N-acetylglucosaminyltransferase [K02563; EC 2.4.1.227]
